Sulfur metabolism - Flavobacterium gilvum
KEGG pathway fgl00920
Organism: Flavobacterium gilvum (Prokaryotes > Bacteria > Bacteroidota > Flavobacterium)
Genes are placed on KEGG's reference pathway by orthology. The organism may not use every step.
Class: Metabolism > Energy metabolism

## Cysteine biosynthesis, serine => cysteine (module M00021, complete in this genome)
1) L-Serine => O-Acetyl-L-serine. L-Serine + Acetyl-CoA <=> O-Acetyl-L-serine + CoA (R00586, EC 2.3.1.30). Catalysed by serine O-acetyltransferase: EM308_09970.
2) O-Acetyl-L-serine + Hydrogen sulfide => L-Cysteine. O-Acetyl-L-serine + Hydrogen sulfide <=> L-Cysteine + Acetate (R00897, EC 2.5.1.47). Catalysed by cysteine synthase: EM308_09990.

## Assimilatory sulfate reduction, sulfate => H2S (module M00176, partly present)
1) Sulfate <=> Adenylyl sulfate. ATP + Sulfate <=> Diphosphate + Adenylyl sulfate (R00529, EC 2.7.7.4). Catalysed by sulfate adenylyltransferase subunit 1: EM308_01800; sulfate adenylyltransferase subunit 2: EM308_01805.
2) Adenylyl sulfate => 3'-Phosphoadenylyl sulfate. Reaction R00509. No gene is listed for this step.
3) 3'-Phosphoadenylyl sulfate => Sulfite. Thioredoxin + 3'-Phosphoadenylyl sulfate <=> Thioredoxin disulfide + Sulfite + Adenosine 3',5'-bisphosphate (R02021, EC 1.8.4.8). Catalysed by phosphoadenosine phosphosulfate reductase: EM308_01810.
4) Sulfite <=> Hydrogen sulfide. Hydrogen sulfide + 3 NADP+ + 3 H2O <=> Sulfite + 3 NADPH + 3 H+ (R00858, EC 1.8.1.2). Catalysed by sulfite reductase (NADPH) flavoprotein alpha-component: EM308_08850. Alternatively: Hydrogen sulfide + 6 Oxidized ferredoxin + 3 H2O <=> Sulfite + 6 Reduced ferredoxin + 6 H+ (R00859, EC 1.8.7.1). Catalysed by sulfite reductase (ferredoxin): EM308_01795.

## Further reactions
3'-Phosphoadenylyl sulfate => Adenylyl sulfate. 3'-Phosphoadenylyl sulfate + H2O <=> Adenylyl sulfate + Orthophosphate (R00508, EC 3.1.3.7). Catalysed by bifunctional oligoribonuclease and PAP phosphatase NrnA: EM308_09040.
O-Succinyl-L-homoserine + Hydrogen sulfide => Succinate + L-Homocysteine. O-Succinyl-L-homoserine + Hydrogen sulfide <=> L-Homocysteine + Succinate (R01288, EC 2.5.1.-). Catalysed by O-succinylhomoserine sulfhydrylase: EM308_01830.

## Modules complete in this genome
Cysteine biosynthesis, serine => cysteine (M00021)
